A KEGG organism pathway
Organism: Wukongibacter sp. M2B1 (Prokaryotes > Bacteria > Clostridia > Wukongibacter)
Projected from a reference pathway through KEGG orthologs, so not all of it need apply to this organism.
Only part of this genome's gene assignments is listed here.

## Reactions
Sulfate => Adenylyl sulfate. ATP + Sulfate <=> Diphosphate + Adenylyl sulfate (R00529, EC 2.7.7.4). Catalysed by sulfate adenylyltransferase subunit 2: cysD (R9X45_16105).

Name of this pathway: Monobactam biosynthesis - Wukongibacter sp. M2B1
KEGG pathway wuk00261
Class: Metabolism > Biosynthesis of other secondary metabolites
